EMBL GEMs Weissella bombi R 53094: Transport, Outer Membrane
Organism: Weissella bombi R 53094
3 reactions and 1 gene.
The model file names no subsystems; reactions are grouped by the subsystem or pathway that their identifiers have in BiGG, VMH, KEGG or MetaCyc, so a group may be only a fragment of its pathway.

1. Ketogluconate transport via diffusion  extracellular to periplasm
   2-Dehydro-D-gluconate [extracellular space] ⇌ 2-Dehydro-D-gluconate [periplasm]

2. Benzyl alcohol transport via diffusion (extraorganism to periplasm)
   Benzyl alcohol [periplasm] ⇌ Benzyl alcohol [extracellular space]

3. 4-hydroxyphenylacetate transport via diffusion (extracellular to periplasm)
   4-Hydroxyphenylacetate [extracellular space] ⇌ 4-Hydroxyphenylacetate [periplasm]
   Genes: WP_092463485.1